Organism: Pseudoxanthomonas suwonensis. Proteins placed by automatic annotation (unreviewed entries).

Member: purine-nucleoside phosphorylase (EC 2.4.2.1). Genes: WQ53_00595 (A0A0E3ULH7)
  a purine D-ribonucleoside + phosphate = a purine nucleobase + alpha-D-ribose 1-phosphate [RHEA:19805]

Pathway: purine nucleoside salvage (purine metabolism) in Pseudoxanthomonas suwonensis.
